Ubiquinone biosynthesis in Primorskyibacter sedentarius

Class: Cofactor biosynthesis. Proteins placed by automatic annotation (unreviewed entries).

Member: 4-hydroxybenzoate polyprenyltransferase (EC 2.5.1.39). Genes: ubiA (EDD52_110114, A0A4R3JB80)
  all-trans-octaprenyl diphosphate + 4-hydroxybenzoate = 4-hydroxy-3-(all-trans-octaprenyl)benzoate + diphosphate [RHEA:27782]
Member: 2-methoxy-6-polyprenyl-1,4-benzoquinol methylase (EC 2.1.1.201); demethylmenaquinone methyltransferase (EC 2.1.1.163). Genes: ubiE (EDD52_102240, A0A4R3JJJ4)
  a 2-methoxy-6-(all-trans-polyprenyl)benzene-1,4-diol + S-adenosyl-L-methionine = a 5-methoxy-2-methyl-3-(all-trans-polyprenyl)benzene-1,4-diol + S-adenosyl-L-homocysteine + H(+) [RHEA:28286]
  a 2-demethylmenaquinol + S-adenosyl-L-methionine = a menaquinol + S-adenosyl-L-homocysteine + H(+) [RHEA:42640]
Member: 3-demethylubiquinol 3-O-methyltransferase (EC 2.1.1.64); 2-polyprenyl-6-hydroxyphenol methylase (EC 2.1.1.222). Genes: ubiG (EDD52_102253, A0A4V2UPQ4)
  a 3-demethylubiquinol + S-adenosyl-L-methionine = a ubiquinol + S-adenosyl-L-homocysteine + H(+) [RHEA:44380]
  a 3-(all-trans-polyprenyl)benzene-1,2-diol + S-adenosyl-L-methionine = a 2-methoxy-6-(all-trans-polyprenyl)phenol + S-adenosyl-L-homocysteine + H(+) [RHEA:31411]
Other members. Genes: EDD52_104159 (A0A4R3JJ35), EDD52_102239 (A0A4R3JJT2), EDD52_109151 (A0A4V6NYI3)
